A KEGG organism pathway
Organism: Aspergillus puulaauensis (Eukaryotes > Fungi > Ascomycetes > Eurotiomycetes)
The steps and any description are KEGG's general ones. This genome's genes are matched to them by orthology.

[Reactions]
- Globotriaosylceramide => Lactosylceramide. H2O + Globotriaosylceramide <=> D-Galactose + Lactosylceramide (R05961, EC 3.2.1.22). Catalysed by alpha-galactosidase: APUU_12367S, APUU_22116S, APUU_40024A, APUU_60850A, APUU_61349A, APUU_70152A, APUU_80289A, APUU_80761S, APUU_81080S.
- Globoside => Globotriaosylceramide. H2O + Globoside <=> N-Acetyl-D-galactosamine + Globotriaosylceramide (R05963, EC 3.2.1.52). Catalysed by hexosaminidase: HEX1 (APUU_21712S), APUU_31735A.

The pathway described above: Glycosphingolipid biosynthesis - globo and isoglobo series - Aspergillus puulaauensis
KEGG pathway apuu00603
Class: Metabolism > Glycan biosynthesis and metabolism
